Triacylglycerol biosynthesis in Streptomyces cupreus

Class: Glycerolipid metabolism. Proteins placed by automatic annotation (unreviewed entries).

Member: diacylglycerol O-acyltransferase (EC 2.3.1.20). Genes: H4N64_19550 (A0A7X1J3Y5)
  an acyl-CoA + a 1,2-diacyl-sn-glycerol = a triacyl-sn-glycerol + CoA [RHEA:10868]
